Organism: Pseudoprevotella muciniphila E39, genome GCF_003265305.2 (Bacteroidota); 3 of 4 orthologous groups of one pathway present.

- SerA, Phosphoglycerate dehydrogenase (COG0111; EC 1.1.1.95): C7Y71_RS01120 (WP_111897886.1, 305 aa), C7Y71_RS05190 (WP_111897440.1, 343 aa)
  (2R)-3-phosphoglycerate + NAD(+) = 3-phosphooxypyruvate + NADH + H(+)
- SerC, Phosphoserine aminotransferase (COG1932; EC 2.6.1.52): C7Y71_RS01115 (WP_111897887.1, 355 aa)
  (1) O-phospho-L-serine + 2-oxoglutarate = 3-phosphooxypyruvate + L-glutamate. (2) 4-(phosphooxy)-L-threonine + 2-oxoglutarate = (R)-3-hydroxy-2-oxo-4-phosphooxybutanoate + L-glutamate
- GlyA, Glycine/serine hydroxymethyltransferase (COG0112; EC 2.1.2.1): C7Y71_RS10750 (WP_111898862.1, 424 aa)
  (6R)-5,10-methylene-5,6,7,8-tetrahydrofolate + glycine + H2O = (6S)-5,6,7,8-tetrahydrofolate + L-serine
Not found in this genome: SerB (COG0560)

Pathway or system: Serine biosynthesis.
